L-homocysteine biosynthesis in Lacisediminihabitans profunda

Class: Amino-acid biosynthesis. Proteins placed by automatic annotation (unreviewed entries).

Sub-pathway: L-homocysteine from S-adenosyl-L-homocysteine
Step 1 of 1: adenosylhomocysteinase (EC 3.13.2.1). Genes: ahcY (FVP33_16520, A0A5C8UKV8)
  S-adenosyl-L-homocysteine + H2O = L-homocysteine + adenosine [RHEA:21708]
